Organism: Volvox carteri
Source: VcarteriCyc enzyme list, placed on PMN pathways by enzyme name (computationally predicted pathway/genome database)

Steps:
1. MoO2-molybdopterin cofactor + L-cysteine + a reduced two electron carrier => thio-molybdenum cofactor + L-alanine + H2O + an oxidized electron carrier (EC 2.8.1.9)
   enzyme: molybdenum cofactor sulfurtransferase, encoded by Vocar.0019s0131, Vocar.0008s0026, Vocar.0033s0156

Genes (3): Vocar.0019s0131, Vocar.0008s0026, Vocar.0033s0156

The pathway described above is: molybdenum cofactor sulfulylation (eukaryotes)

Identifier: PWY-5963
Synonyms: molybdenum cofactor (sulfide) biosynthesis
Pathway class: Cofactor, Carrier, and Vitamin Biosynthesis
Linked pathways: MoO2-molybdopterin cofactor -> molybdenum cofactor biosynthesis
Evidence in the reference record: experimental
References: PMID 11553608

Summary (from the reference record of this pathway):
General Background The transition element molybdenum (Mo) has been long known as an essential micronutrient across the kingdoms of plants, animals, fungi and bacteria. However, molybdate itself is catalytically inactive and, with the exception of bacterial nitrogenase, needs to be activated through complexation by a special cofactor. This molybdenum cofactor (moco) consists of a unique tricyclic pterin compound (molybdopterin) containing a Mo-binding and -coordinating dithiolene group. Moco finally binds to diverse apoproteins and confers activity to the resulting holoproteins ubiquitously involved in essential redox reactions in the global C-, N-, and S-cycles [PMID 11848841] [PMID 16307306]. Although molybdenum enzymes are found in all organism kingdoms only four enzymes have been reported in plants so far [PMID 12147719]. However, the importance of those enzymes is highlighted by the fact that unavailability of Mo, hence failure to complement the apoproteins with moco is lethal for the organism. Moco enzymes in plants are subdivided into two classes, assimilatory nitrate reductase (NADH) [PMID 3393528] and sulfite oxidase [PMID 11598126] originating from the dioxo-form of moco and xanthine dehydrogenase [PMID 14726515] and aldehyde oxidase / indole-3-acetaldehyde oxidase / abscisic aldehyde oxidase [PMID 11050171] that require the addition of a terminal inorganic sulfur to the Mo center (sulfo-form of moco) for enzymatic activity. The chemical nature and biosynthesis of moco has been investigated in detail in bacteria, e.g. [PMID 7836363, 8514783, 8514782, 1587808, 14761975]. The group of R.R. Mendel (TU Braunschweig) has considerably contributed to the corresponding research in plants which results have been summarized in several excellent reviews [PMID 16669776, 16784786, 12147719, 16234918, 9421926]. About This Pathway Plant enzymes such as aldehyde oxidase (AO) and xanthine dehydrogenase (XDH) depend on the sulfo-form of molybdenum cofactor (moco). The so called maturation of moco involves the addition of sulfur to the Mo center catalyzed by the moco sulfurase (ABA3) [PMID 11553608, 15561708]. This enzyme again is a two-domain protein that generates an enzyme-bound persulfide intermediate (ABA3-NifS domain) whereas the C-terminal domain is probably involved in recognizing target enzymes and posttranslational activation of ABA3 [PMID 11553608]. However, whether the sulfuration of moco is carried out before or after the insertion into the apoenzyme remains to be investigated.
